AGORA2 Anaerostipes sp 3 2 56FAA: Transport, extracellular
Organism: Anaerostipes sp 3 2 56FAA
125 reactions and 214 genes.

1. 5-Fluorouracil transport via Faciliated Diffusion (5FURAt)
   5-Fluorouracil [extracellular space] ⇌ 5-Fluorouracil [cytosol]

2. Transport of 4-Aminobutyrate  via Proton Symport, Reversible (ABUTt2r)
   4-Aminobutanoate [extracellular space] + H+ [extracellular space] ⇌ 4-Aminobutanoate [cytosol] + H+ [cytosol]

3. Acetaldehyde Reversible Transport (ACALDt)
   Acetaldehyde [extracellular space] ⇌ Acetaldehyde [cytosol]

4. N-Acetyl-D-glucosamine transport via PEP:Pyr PTS (ACGApts), EC 2.7.1.69
   N-acetyl-D-glucosamine [extracellular space] + Phosphoenolpyruvate [cytosol] → N-acetyl-D-glucosamine 6-phosphate(2-) [cytosol] + Pyruvate [cytosol]
   Genes: (665937.3.peg.2234 and 665937.3.peg.2235 and 665937.3.peg.3113 and 665937.3.peg.3300 and 665937.3.peg.3303 and 665937.3.peg.3304 and 665937.3.peg.3345 and 665937.3.peg.344) or (665937.3.peg.2234 and 665937.3.peg.2235 and 665937.3.peg.3113 and 665937.3.peg.3300 and 665937.3.peg.3303 and 665937.3.peg.3345 and 665937.3.peg.344) or (665937.3.peg.2234 and 665937.3.peg.2235 and 665937.3.peg.3345)

5. acetate transporter (ACtr)
   Acetate [extracellular space] ⇌ Acetate [cytosol]

6. L-alanyl-L-aspartate transport via ABC system (ALAASPabc)
   L-alanyl-L-aspartate [extracellular space] + ATP [cytosol] + H2O [cytosol] → ADP [cytosol] + L-alanyl-L-aspartate [cytosol] + H+ [cytosol] + phosphate [cytosol]
   Genes: 665937.3.peg.1202 or 665937.3.peg.2085

7. L-alanyl-L-glutamine transport via ABC system (ALAGLNabc)
   L-alanyl-L-glutamine [extracellular space] + ATP [cytosol] + H2O [cytosol] → ADP [cytosol] + L-alanyl-L-glutamine [cytosol] + H+ [cytosol] + phosphate [cytosol]
   Genes: 665937.3.peg.1202 or 665937.3.peg.2085

8. L-alanyl-L-glutamate transport via ABC system (ALAGLUabc)
   L-alanyl-L-glutamate [extracellular space] + ATP [cytosol] + H2O [cytosol] → ADP [cytosol] + L-alanyl-L-glutamate [cytosol] + H+ [cytosol] + phosphate [cytosol]
   Genes: 665937.3.peg.1202 or 665937.3.peg.2085

9. L-alanylglycine transport via ABC system (ALAGLYabc)
   L-alanylglycine [extracellular space] + ATP [cytosol] + H2O [cytosol] → ADP [cytosol] + L-alanylglycine [cytosol] + H+ [cytosol] + phosphate [cytosol]
   Genes: 665937.3.peg.1202 or 665937.3.peg.2085

10. L-alanyl-L-histidine transport via ABC system (ALAHISabc)
   L-alanyl-L-histidine [extracellular space] + ATP [cytosol] + H2O [cytosol] → ADP [cytosol] + L-alanyl-L-histidine [cytosol] + H+ [cytosol] + phosphate [cytosol]
   Genes: 665937.3.peg.1202 or 665937.3.peg.2085

11. L-alanyl-L-leucine transport via ABC system (ALALEUabc)
   L-alanyl-L-leucine [extracellular space] + ATP [cytosol] + H2O [cytosol] → ADP [cytosol] + L-alanyl-L-leucine [cytosol] + H+ [cytosol] + phosphate [cytosol]
   Genes: 665937.3.peg.1202 or 665937.3.peg.2085

12. L-alanyl-L-threonine transport via ABC system (ALATHRabc)
   L-alanyl-L-threonine [extracellular space] + ATP [cytosol] + H2O [cytosol] → ADP [cytosol] + L-alanyl-L-threonine [cytosol] + H+ [cytosol] + phosphate [cytosol]
   Genes: 665937.3.peg.1202 or 665937.3.peg.2085

13. L-Alanine Reversible Transport via Proton Symport (ALAt2r)
   L-alanine [extracellular space] + H+ [extracellular space] ⇌ L-alanine [cytosol] + H+ [cytosol]

14. arbutin transport via PEP:Pyr PTS (ARBTpts)
   Arbutin [extracellular space] + Phosphoenolpyruvate [cytosol] → Arbutin 6-phosphate [cytosol] + Pyruvate [cytosol]
   Genes: 665937.3.peg.1764 or 665937.3.peg.1764 or 665937.3.peg.1764 or 665937.3.peg.1886 or 665937.3.peg.1886 or 665937.3.peg.1886 or (665937.3.peg.2044 and 665937.3.peg.2045) or 665937.3.peg.3344 or 665937.3.peg.3344 or 665937.3.peg.3344 or (665937.3.peg.3394 and 665937.3.peg.713)

15. L-arabinose transport via ABC system (ARBabc), EC 3.6.3.17
   L-arabinose [extracellular space] + ATP [cytosol] + H2O [cytosol] → ADP [cytosol] + L-arabinose [cytosol] + H+ [cytosol] + phosphate [cytosol]
   Genes: 665937.3.peg.1462

16. arsenite transport via diffusion (ASO3t)
   arsenite [extracellular space] ⇌ arsenite [cytosol]
   Genes: 665937.3.peg.664

17. Arsenate transport via permease (ASO4t)
   arsenate [extracellular space] ⇌ arsenate [cytosol]
   Genes: 665937.3.peg.664

18. Transport of (R)-3-hydroxybutanoate [extraorganism-cytosol](passive) (BHBtp)
   (R)-3-hydroxybutyrate [extracellular space] ⇌ (R)-3-hydroxybutyrate [cytosol]
   Genes: 665937.3.peg.1723 or 665937.3.peg.844

19. Biotin transport via ABC system (BTNabc)
   ATP [cytosol] + Biotin [extracellular space] + H2O [cytosol] → ADP [cytosol] + Biotin [cytosol] + H+ [cytosol] + phosphate [cytosol]
   Genes: 665937.3.2272_16.peg

20. Butyrate Transport via Proton Symport, Reversible (BUTt2r)
   Butyrate [extracellular space] + H+ [extracellular space] ⇌ Butyrate [cytosol] + H+ [cytosol]

21. calcium transport via ABC system (CA2abc), EC 3.6.3, 3.6.3.8
   ATP [cytosol] + calcium(2+) [extracellular space] + H2O [cytosol] → ADP [cytosol] + calcium(2+) [cytosol] + H+ [cytosol] + phosphate [cytosol]

22. cadmium transport out via ABC system (CD2abc1), EC 3.6.3.3, 3.6.3.46
   ATP [cytosol] + Cadmium [cytosol] + H2O [cytosol] → ADP [cytosol] + Cadmium [extracellular space] + H+ [cytosol] + phosphate [cytosol]
   Genes: (665937.3.peg.1248 and 665937.3.peg.1249) or 665937.3.peg.1351

23. cellobiose transport via PEPPyr PTS (CELBpts)
   cellobiose [extracellular space] + Phosphoenolpyruvate [cytosol] → 6-Phospho-beta-D-glucosyl-(1,4)-D-glucose [cytosol] + Pyruvate [cytosol]
   Genes: 665937.3.peg.1460 and 665937.3.peg.2560

24. L-cysteinylglycine transport via ABC system (CGLYabc)
   ATP [cytosol] + L-cysteinylglycine [extracellular space] + H2O [cytosol] → ADP [cytosol] + L-cysteinylglycine [cytosol] + H+ [cytosol] + phosphate [cytosol]
   Genes: 665937.3.peg.1202 or 665937.3.peg.2085

25. choline transport via ABC system (CHLabc)
   ATP [cytosol] + Choline [extracellular space] + H2O [cytosol] → ADP [cytosol] + Choline [cytosol] + H+ [cytosol] + phosphate [cytosol]
   Genes: 665937.3.peg.2554

26. Choline ABC transport (CHOLabc)
   ATP [cytosol] + Choline sulfate [extracellular space] + H2O [cytosol] → ADP [cytosol] + Choline sulfate [cytosol] + H+ [cytosol] + phosphate [cytosol]
   Genes: 665937.3.peg.2554

27. CO2 Transporter via Diffusion (CO2t)
   CO2 [extracellular space] ⇌ CO2 [cytosol]

28. cobalt transport in/out via permease (no H+) (COBALTt5)
   Co2+ [cytosol] ⇌ Co2+ [extracellular space]
   Genes: 665937.3.peg.2314 or 665937.3.peg.3486 or 665937.3.peg.733

29. L-carnitine transport via ABC system (CRNabc)
   ATP [cytosol] + L-Carnitine [extracellular space] + H2O [cytosol] → ADP [cytosol] + L-Carnitine [cytosol] + H+ [cytosol] + phosphate [cytosol]
   Genes: 665937.3.peg.2554

30. chromate transport out via proton antiport (CRO4t3)
   chromate [cytosol] + H+ [extracellular space] ⇌ chromate [extracellular space] + H+ [cytosol]
   Genes: 665937.3.peg.793

31. Gemcitabine (2,2-difluorodeoxycytidine) Purine nucleoside ABC transporter (DFDCYTDabc)
   ATP [cytosol] + Gemcitabine [extracellular space] + H2O [cytosol] → ADP [cytosol] + Gemcitabine [cytosol] + H+ [cytosol] + phosphate [cytosol]

32. 2,2-Difluorodeoxyuridine export (DFDURIte)
   2,2-Difluorodeoxyuridine [cytosol] → 2,2-Difluorodeoxyuridine [extracellular space]

33. 5,6-Dihydro 5-Fluoro Uracil Transport via Faciliated Diffusion (DH5FURAt)
   5,6-Dihydro-5-fluorouracil [extracellular space] ⇌ 5,6-Dihydro-5-fluorouracil [cytosol]

34. D-Lactate Transport via Proton Symport (D_LACt2)
   H+ [extracellular space] + D-lactate [extracellular space] ⇌ H+ [cytosol] + D-lactate [cytosol]

35. ethanol reversible transport via proton symport (ETOHt2r)
   Ethanol [extracellular space] + H+ [extracellular space] ⇌ Ethanol [cytosol] + H+ [cytosol]

36. iron (II) transport via ABC system (FE2abc)
   ATP [cytosol] + Fe2+ [extracellular space] + H2O [cytosol] → ADP [cytosol] + Fe2+ [cytosol] + H+ [cytosol] + phosphate [cytosol]
   Genes: 665937.3.peg.804 or 665937.3.peg.9 or 665937.3.peg.971

37. iron (III) transport via ABC system (FE3abc), EC 3.6.3.30
   ATP [cytosol] + Fe3+ [extracellular space] + H2O [cytosol] → ADP [cytosol] + Fe3+ [cytosol] + H+ [cytosol] + phosphate [cytosol]

38. Folate Transport by ABCa11 (FOLABCCte)
   ATP [cytosol] + Folate [cytosol] + H2O [cytosol] → ADP [cytosol] + Folate [extracellular space] + H+ [cytosol] + phosphate [cytosol]
   Genes: 665937.3.1399_27.peg or 665937.3.1400_27.peg or 665937.3.1775_26.peg

39. formate transport via diffusion (FORt)
   Formate [extracellular space] ⇌ Formate [cytosol]

40. D-fructose transport via PEP:Pyr PTS (FRUpts)
   D-Fructose [extracellular space] + Phosphoenolpyruvate [cytosol] → D-Fructose 1-phosphate [cytosol] + Pyruvate [cytosol]
   Genes: (665937.3.peg.28 and 665937.3.peg.29 and 665937.3.peg.31) or (665937.3.peg.3032 and 665937.3.peg.3033 and 665937.3.peg.3034) or (665937.3.peg.3121 and 665937.3.peg.3122) or 665937.3.peg.3122 or 665937.3.peg.424

41. fumarate reversible transport via symport (FUMt2r)
   Fumarate [extracellular space] + H+ [extracellular space] ⇌ Fumarate [cytosol] + H+ [cytosol]
   Genes: 665937.3.peg.2055

42. Galactitol transport via PEP:Pyr PTS (GALTpts)
   galactitol [extracellular space] + Phosphoenolpyruvate [cytosol] → Galactitol 1-phosphate [cytosol] + Pyruvate [cytosol]
   Genes: (665937.3.peg.1359 and 665937.3.peg.1360) or (665937.3.peg.152 and 665937.3.peg.153 and 665937.3.peg.154) or (665937.3.peg.2162 and 665937.3.peg.2163 and 665937.3.peg.2164) or (665937.3.peg.2540 and 665937.3.peg.2541 and 665937.3.peg.2542 and 665937.3.peg.2953 and 665937.3.peg.2955 and 665937.3.peg.3306 and 665937.3.peg.3308) or (665937.3.peg.2867 and 665937.3.peg.2868) or (665937.3.peg.3098 and 665937.3.peg.3099 and 665937.3.peg.3100) or (665937.3.peg.3489 and 665937.3.peg.3491) or (665937.3.peg.600 and 665937.3.peg.601 and 665937.3.peg.602) or (665937.3.peg.816 and 665937.3.peg.819 and 665937.3.peg.822 and 665937.3.peg.823) or (665937.3.peg.925 and 665937.3.peg.928 and 665937.3.peg.930)

43. D-glucose transport via ABC system (GLCabc), EC 3.6.3.17
   ATP [cytosol] + D-glucose [extracellular space] + H2O [cytosol] → ADP [cytosol] + D-glucose [cytosol] + H+ [cytosol] + phosphate [cytosol]
   Genes: 665937.3.peg.1462

44. D-glucose transport via PEP:Pyr PTS (GLCpts)
   D-glucose [extracellular space] + Phosphoenolpyruvate [cytosol] → D-Glucose 6-phosphate [cytosol] + Pyruvate [cytosol]
   Genes: 665937.3.peg.1891 or (665937.3.peg.714 and 665937.3.peg.715) or (665937.3.peg.714 and 665937.3.peg.715) or (665937.3.peg.714 and 665937.3.peg.715) or (665937.3.peg.714 and 665937.3.peg.715) or (665937.3.peg.714 and 665937.3.peg.715)

45. L-glutamine transport via ABC system (GLNabc), EC 3.6.3.21
   ATP [cytosol] + L-glutamine [extracellular space] + H2O [cytosol] → ADP [cytosol] + L-glutamine [cytosol] + H+ [cytosol] + phosphate [cytosol]
   Genes: 665937.3.2884_25.peg

46. L-glutamate transport via proton symport, reversible (GLUt2r)
   L-glutamate [extracellular space] + H+ [extracellular space] ⇌ L-glutamate [cytosol] + H+ [cytosol]
   Genes: 665937.3.peg.516 or 665937.3.peg.620

47. Glycyl-L-asparagine transport via ABC system (GLYASNabc)
   ATP [cytosol] + Glycyl-L-asparagine [extracellular space] + H2O [cytosol] → ADP [cytosol] + Glycyl-L-asparagine [cytosol] + H+ [cytosol] + phosphate [cytosol]
   Genes: 665937.3.peg.1202 or 665937.3.peg.2085

48. Glycyl-L-aspartate transport via ABC system (GLYASPabc)
   ATP [cytosol] + Glycyl-L-aspartate [extracellular space] + H2O [cytosol] → ADP [cytosol] + Glycyl-L-aspartate [cytosol] + H+ [cytosol] + phosphate [cytosol]
   Genes: 665937.3.peg.1202 or 665937.3.peg.2085

49. Glycine betaine transport via ABC system (GLYBabc)
   ATP [cytosol] + glycine betaine [extracellular space] + H2O [cytosol] → ADP [cytosol] + glycine betaine [cytosol] + H+ [cytosol] + phosphate [cytosol]
   Genes: 665937.3.peg.2555 or 665937.3.peg.281

50. sn-Glycerol 3-phosphate transport via ABC system (GLYC3Pabc), EC 3.6.3.20
   ATP [cytosol] + Glycerol 3-phosphate [extracellular space] + H2O [cytosol] → ADP [cytosol] + Glycerol 3-phosphate [cytosol] + H+ [cytosol] + phosphate [cytosol]
   Genes: 665937.3.peg.886

51. Gly-Cys ABC transporter (GLYCYSabc)
   ATP [cytosol] + Gly-Cys [extracellular space] + H2O [cytosol] → ADP [cytosol] + Gly-Cys [cytosol] + H+ [cytosol] + phosphate [cytosol]
   Genes: 665937.3.peg.1202 or 665937.3.peg.2085

52. Glycerol Transport via Channel (GLYCt)
   Glycerol [cytosol] ⇌ Glycerol [extracellular space]
   Genes: 665937.3.peg.659

53. Glycyl-L-glutamine transport via ABC system (GLYGLNabc)
   ATP [cytosol] + Glycyl-L-glutamine [extracellular space] + H2O [cytosol] → ADP [cytosol] + Glycyl-L-glutamine [cytosol] + H+ [cytosol] + phosphate [cytosol]
   Genes: 665937.3.peg.1202 or 665937.3.peg.2085

54. Glycyl-L-glutamate transport via ABC system (GLYGLUabc)
   ATP [cytosol] + Glycyl-L-glutamate [extracellular space] + H2O [cytosol] → ADP [cytosol] + Glycyl-L-glutamate [cytosol] + H+ [cytosol] + phosphate [cytosol]
   Genes: 665937.3.peg.1202 or 665937.3.peg.2085

55. Transport of Glycylleucine by the Apical Pept1 Amino Acid Transporters (GLYLEUPEPT1tc)
   Glycylleucine [extracellular space] + H+ [extracellular space] → Glycylleucine [cytosol] + H+ [cytosol]
   Genes: 665937.3.peg.1202 or 665937.3.peg.2085

56. Glycyl-L-methionine transport via ABC system (GLYMETabc)
   ATP [cytosol] + Glycyl-L-methionine [extracellular space] + H2O [cytosol] → ADP [cytosol] + Glycyl-L-methionine [cytosol] + H+ [cytosol] + phosphate [cytosol]
   Genes: 665937.3.peg.1202 or 665937.3.peg.2085

57. Glycyl-L-phenylalanine transport via ABC system (GLYPHEabc)
   ATP [cytosol] + Glycylphenylalanine [extracellular space] + H2O [cytosol] → ADP [cytosol] + Glycylphenylalanine [cytosol] + H+ [cytosol] + phosphate [cytosol]
   Genes: 665937.3.peg.1202 or 665937.3.peg.2085

58. Glycyl-L-proline transport via ABC system (GLYPROabc)
   ATP [cytosol] + Glycylproline [extracellular space] + H2O [cytosol] → ADP [cytosol] + Glycylproline [cytosol] + H+ [cytosol] + phosphate [cytosol]
   Genes: 665937.3.peg.1202 or 665937.3.peg.2085

59. Glycyl-L-tyrosine transport via ABC system (GLYTYRabc)
   ATP [cytosol] + Glycyl-L-tyrosine [extracellular space] + H2O [cytosol] → ADP [cytosol] + Glycyl-L-tyrosine [cytosol] + H+ [cytosol] + phosphate [cytosol]
   Genes: 665937.3.peg.1202 or 665937.3.peg.2085

60. H2O Transport via Diffusion (H2Ot)
   H2O [extracellular space] ⇌ H2O [cytosol]

61. Mercury (Hg+2) ABC transporter (HG2abc)
   ATP [cytosol] + H2O [cytosol] + Hg2+ [cytosol] → ADP [cytosol] + H+ [cytosol] + Hg2+ [extracellular space] + phosphate [cytosol]
   Genes: (665937.3.peg.1248 and 665937.3.peg.1249) or 665937.3.peg.1351

62. L-Homoserine via Sodium Symport (HOMt4)
   L-homoserine [extracellular space] + Sodium [extracellular space] → L-homoserine [cytosol] + Sodium [cytosol]

63. Hypoxanthine Transport (HYXNt)
   Hypoxanthine [extracellular space] ⇌ Hypoxanthine [cytosol]
   Genes: 665937.3.peg.1751 or 665937.3.peg.292

64. L-isoleucine reversible transport via proton symport (ILEt2r)
   H+ [extracellular space] + L-isoleucine [extracellular space] ⇌ H+ [cytosol] + L-isoleucine [cytosol]
   Genes: 665937.3.peg.457

65. L-leucine reversible transport via proton symport (LEUt2r)
   H+ [extracellular space] + L-leucine [extracellular space] ⇌ H+ [cytosol] + L-leucine [cytosol]
   Genes: 665937.3.peg.457

66. L-lysine transport out via proton antiport reversible (LYSt3r)
   H+ [extracellular space] + L-lysine [cytosol] ⇌ H+ [cytosol] + L-lysine [extracellular space]
   Genes: 665937.3.peg.3069

67. L-Lactate Reversible Transport via Proton Symport (L_LACt2r)
   H+ [extracellular space] + L-lactate [extracellular space] ⇌ H+ [cytosol] + L-lactate [cytosol]
   Genes: 665937.3.peg.1120

68. maltose transport via ABC system (MALTabc), EC 3.6.3.19
   ATP [cytosol] + H2O [cytosol] + Maltose [extracellular space] → ADP [cytosol] + H+ [cytosol] + Maltose [cytosol] + phosphate [cytosol]
   Genes: 665937.3.peg.1462

69. maltose transport via PEP:Pyr PTS (MALTpts)
   Maltose [extracellular space] + Phosphoenolpyruvate [cytosol] → Maltose 6-phosphate [cytosol] + Pyruvate [cytosol]
   Genes: (665937.3.peg.1891 and 665937.3.peg.2234 and 665937.3.peg.2235) or (665937.3.peg.1891 and 665937.3.peg.2234 and 665937.3.peg.2235 and 665937.3.peg.3113 and 665937.3.peg.3300 and 665937.3.peg.3303 and 665937.3.peg.3304 and 665937.3.peg.344) or (665937.3.peg.1891 and 665937.3.peg.2234 and 665937.3.peg.2235 and 665937.3.peg.3113 and 665937.3.peg.3300 and 665937.3.peg.3303 and 665937.3.peg.344)

70. mannotriose transport via ABC transporter (MANTRabc)
   ATP [cytosol] + H2O [cytosol] + mannotriose (beta-1,4) [extracellular space] → ADP [cytosol] + H+ [cytosol] + mannotriose (beta-1,4) [cytosol] + phosphate [cytosol]

71. D-mannose transport via PEP:Pyr PTS (MANpts)
   D-Mannose [extracellular space] + Phosphoenolpyruvate [cytosol] → D-Mannose 6-phosphate [cytosol] + Pyruvate [cytosol]
   Genes: 665937.3.peg.1146 or (665937.3.peg.1146 and 665937.3.peg.1147) or 665937.3.peg.1851 or (665937.3.peg.2060 and 665937.3.peg.2061 and 665937.3.peg.2062 and 665937.3.peg.2063) or (665937.3.peg.2222 and 665937.3.peg.2223) or (665937.3.peg.3106 and 665937.3.peg.3107) or (665937.3.peg.3201 and 665937.3.peg.3203 and 665937.3.peg.3204) or (665937.3.peg.3319 and 665937.3.peg.3320) or (665937.3.peg.3332 and 665937.3.peg.3337 and 665937.3.peg.3338) or (665937.3.peg.336 and 665937.3.peg.337 and 665937.3.peg.338) or (665937.3.peg.347 and 665937.3.peg.348 and 665937.3.peg.349) or 665937.3.peg.354 or (665937.3.peg.377 and 665937.3.peg.378 and 665937.3.peg.383) or (665937.3.peg.706 and 665937.3.peg.709) or (665937.3.peg.718 and 665937.3.peg.719 and 665937.3.peg.720 and 665937.3.peg.721)

72. Melibiose transport in via symport, reversible (MELIBt2r)
   H+ [extracellular space] + Melibiose [extracellular space] ⇌ H+ [cytosol] + Melibiose [cytosol]
   Genes: 665937.3.peg.131 or (665937.3.peg.3395 and 665937.3.peg.3396)

73. L-methionyl-L-alanine transport via ABC system (METALAabc)
   ATP [cytosol] + H2O [cytosol] + L-methionyl-L-alanine [extracellular space] → ADP [cytosol] + H+ [cytosol] + L-methionyl-L-alanine [cytosol] + phosphate [cytosol]
   Genes: 665937.3.peg.1202 or 665937.3.peg.2085

74. D-methionine transport via ABC system (METDabc)
   ATP [cytosol] + H2O [cytosol] + D-Methionine [extracellular space] → ADP [cytosol] + H+ [cytosol] + D-Methionine [cytosol] + phosphate [cytosol]
   Genes: 665937.3.peg.109 and 665937.3.peg.111 and 665937.3.peg.1936

75. L-methionine S-oxide transport via ABC system (METSOX1abc)
   ATP [cytosol] + H2O [cytosol] + L-Methionine Sulfoxide [extracellular space] → ADP [cytosol] + H+ [cytosol] + L-Methionine Sulfoxide [cytosol] + phosphate [cytosol]
   Genes: 665937.3.peg.109 and 665937.3.peg.111 and 665937.3.peg.1936

76. L-methionine R-oxide transport via ABC system (METSOX2abc)
   ATP [cytosol] + H2O [cytosol] + L-methionine-R-sulfoxide [extracellular space] → ADP [cytosol] + H+ [cytosol] + L-methionine-R-sulfoxide [cytosol] + phosphate [cytosol]
   Genes: 665937.3.peg.109 and 665937.3.peg.111 and 665937.3.peg.1936

77. L-methionine transport via ABC system (METabc)
   ATP [cytosol] + H2O [cytosol] + L-methionine [extracellular space] → ADP [cytosol] + H+ [cytosol] + L-methionine [cytosol] + phosphate [cytosol]
   Genes: 665937.3.1936_25.peg or 665937.3.2615_23.peg

78. mannitol transport via PEP:Pyr PTS (MNLpts)
   D-Mannitol [extracellular space] + Phosphoenolpyruvate [cytosol] → D-Mannitol 1-phosphate [cytosol] + Pyruvate [cytosol]
   Genes: 665937.3.peg.1425 or (665937.3.peg.20 and 665937.3.peg.24) or 665937.3.peg.24 or 665937.3.peg.2637 or 665937.3.peg.2637 or 665937.3.peg.3048 or 665937.3.peg.3048 or 665937.3.peg.3058 or (665937.3.peg.3058 and 665937.3.peg.3061) or (665937.3.peg.3461 and 665937.3.peg.3465 and 665937.3.peg.3466) or 665937.3.peg.3465 or 665937.3.peg.78 or 665937.3.peg.78

79. manganese transport via ABC system (MNabc), EC 3.6.3.35
   ATP [cytosol] + H2O [cytosol] + Mn2+ [extracellular space] → ADP [cytosol] + H+ [cytosol] + Mn2+ [cytosol] + phosphate [cytosol]

80. Sodium Proton Antiporter (H:Na Is 1:1) (NAt3_1)
   H+ [extracellular space] + Sodium [cytosol] ⇌ H+ [cytosol] + Sodium [extracellular space]
   Genes: 665937.3.peg.1686 or 665937.3.peg.1686 or 665937.3.peg.882 or 665937.3.peg.882

81. Transport of Ammonium ion (NH4tb), EC 3.2.1.18
   Ammonium [extracellular space] ⇌ Ammonium [cytosol]

82. O2 Transport (Diffusion) (O2t)
   O2 [extracellular space] ⇌ O2 [cytosol]

83. Oxalate secretion by diffusion (OXAte)
   oxalate(2-) [cytosol] → oxalate(2-) [extracellular space]

84. Lead (Pb+2) ABC transporter (PBt)
   ATP [cytosol] + H2O [cytosol] + Lead [cytosol] → ADP [cytosol] + H+ [cytosol] + Lead [extracellular space] + phosphate [cytosol]
   Genes: (665937.3.peg.1248 and 665937.3.peg.1249) or 665937.3.peg.1351

85. p-cresol transport via proton symport (PCRESOLt2r)
   H+ [extracellular space] + p-Cresol [extracellular space] ⇌ H+ [cytosol] + p-Cresol [cytosol]

86. phosphate transport via ABC system (PIabc), EC 3.6.3.27
   ATP [cytosol] + H2O [cytosol] + phosphate [extracellular space] → ADP [cytosol] + H+ [cytosol] + 2 phosphate [cytosol]
   Genes: (665937.3.peg.2456 and 665937.3.peg.2457 and 665937.3.peg.2458 and 665937.3.peg.2459) or (665937.3.peg.2457 and 665937.3.peg.2458 and 665937.3.peg.2459 and 665937.3.peg.803)

87. PIt7ir
   3 Sodium [extracellular space] + phosphate [extracellular space] → 3 Sodium [cytosol] + phosphate [cytosol]
   Genes: 665937.3.peg.2351 or (665937.3.peg.3088 and 665937.3.peg.3089) or 665937.3.peg.3352

88. Pantothenate sodium symporter (PNTOt4)
   Sodium [extracellular space] + (R)-Pantothenate [extracellular space] → Sodium [cytosol] + (R)-Pantothenate [cytosol]
   Genes: 665937.3.811.peg

89. L-proline transport via ABC system (PROabc)
   ATP [cytosol] + H2O [cytosol] + L-proline [extracellular space] → ADP [cytosol] + H+ [cytosol] + phosphate [cytosol] + L-proline [cytosol]
   Genes: 665937.3.peg.2555 or 665937.3.peg.281

90. proline transporter (PROt4r)
   Sodium [extracellular space] + L-proline [extracellular space] ⇌ Sodium [cytosol] + L-proline [cytosol]
   Genes: 665937.3.peg.811

91. Putrescine-ABC transport (PTRCabc), EC 3.6.3.31
   ATP [cytosol] + H2O [cytosol] + Putrescine [extracellular space] → ADP [cytosol] + H+ [cytosol] + phosphate [cytosol] + Putrescine [cytosol]
   Genes: (665937.3.peg.11 and 665937.3.peg.12 and 665937.3.peg.13) or (665937.3.peg.11 and 665937.3.peg.12 and 665937.3.peg.836)

92. Transport of Pyridoxamine via Diffusion (PYDAMtr)
   Pyridoxamine [extracellular space] ⇌ Pyridoxamine [cytosol]
   Genes: 665937.3.peg.286

93. Pyridoxine transport via ECF transporter (PYDXNabc)
   ATP [cytosol] + H2O [cytosol] + Pyridoxine [extracellular space] → ADP [cytosol] + H+ [cytosol] + phosphate [cytosol] + Pyridoxine [cytosol]
   Genes: 665937.3.1684_18.peg

94. Transport of Pyridoxine via Diffusion (PYDXNtr)
   Pyridoxine [extracellular space] ⇌ Pyridoxine [cytosol]
   Genes: 665937.3.peg.286

95. Transport of Pyridoxal (PYDXtr)
   Pyridoxal [extracellular space] ⇌ Pyridoxal [cytosol]
   Genes: 665937.3.peg.286

96. riboflavin transport in via proton symport reversible (RIBFLVt2r)
   H+ [extracellular space] + Riboflavin [extracellular space] ⇌ H+ [cytosol] + Riboflavin [cytosol]
   Genes: 665937.3.peg.72

97. Riboflavin Transport (ATP Dependent) (RIBFLVt3)
   ATP [cytosol] + H2O [cytosol] + Riboflavin [extracellular space] → ADP [cytosol] + H+ [cytosol] + phosphate [cytosol] + Riboflavin [cytosol]
   Genes: 665937.3.72.peg

98. salicin transport via PEP:Pyr PTS (SALCpts)
   Phosphoenolpyruvate [cytosol] + Salicin [extracellular space] → Pyruvate [cytosol] + Salicin 6-phosphate [cytosol]
   Genes: 665937.3.peg.1764 or 665937.3.peg.1764 or 665937.3.peg.1764 or 665937.3.peg.1886 or 665937.3.peg.1886 or 665937.3.peg.1886 or (665937.3.peg.2044 and 665937.3.peg.2045) or 665937.3.peg.3344 or 665937.3.peg.3344 or 665937.3.peg.3344 or (665937.3.peg.3394 and 665937.3.peg.713)

99. D sorbitol transport via PEPPyr PTS (SBTpts)
   Phosphoenolpyruvate [cytosol] + D-glucitol [extracellular space] → Pyruvate [cytosol] + D-Sorbitol 6-phosphate [cytosol]
   Genes: (665937.3.peg.1944 and 665937.3.peg.1945 and 665937.3.peg.1946 and 665937.3.peg.1951 and 665937.3.peg.1952) or 665937.3.peg.1953 or (665937.3.peg.2414 and 665937.3.peg.2415 and 665937.3.peg.2416) or 665937.3.peg.2489 or (665937.3.peg.2525 and 665937.3.peg.2526 and 665937.3.peg.2529) or (665937.3.peg.264 and 665937.3.peg.265 and 665937.3.peg.266 and 665937.3.peg.267) or (665937.3.peg.3217 and 665937.3.peg.3218) or 665937.3.peg.904

100. L-serine reversible transport via proton symport (SERt2r)
   H+ [extracellular space] + L-serine [extracellular space] ⇌ H+ [cytosol] + L-serine [cytosol]

101. sulfate transport in via proton symport (SO4t2)
   H+ [extracellular space] + sulfate [extracellular space] ⇌ H+ [cytosol] + sulfate [cytosol]

102. spermidine transport via ABC system (SPMDabc), EC 3.6.3.31
   ATP [cytosol] + H2O [cytosol] + Spermidine [extracellular space] → ADP [cytosol] + H+ [cytosol] + phosphate [cytosol] + Spermidine [cytosol]
   Genes: (665937.3.peg.11 and 665937.3.peg.12 and 665937.3.peg.13) or (665937.3.peg.11 and 665937.3.peg.12 and 665937.3.peg.836)

103. stachyose transport via ABC system (import) (STYSabc)
   ATP [cytosol] + H2O [cytosol] + Stachyose [extracellular space] → ADP [cytosol] + H+ [cytosol] + phosphate [cytosol] + Stachyose [cytosol]

104. succinate transport via proton symport (SUCCt2r)
   H+ [extracellular space] + Succinate [extracellular space] ⇌ H+ [cytosol] + Succinate [cytosol]
   Genes: 665937.3.peg.2055

105. sucrose transport via PEP:Pyr PTS (SUCpts), EC 2.7.1.69
   Phosphoenolpyruvate [cytosol] + Sucrose [extracellular space] → Pyruvate [cytosol] + Sucrose 6-phosphate [cytosol]
   Genes: (665937.3.peg.2234 and 665937.3.peg.2235 and 665937.3.peg.3113 and 665937.3.peg.3300 and 665937.3.peg.3303 and 665937.3.peg.3304 and 665937.3.peg.344 and 665937.3.peg.939) or (665937.3.peg.2234 and 665937.3.peg.2235 and 665937.3.peg.3113 and 665937.3.peg.3300 and 665937.3.peg.3303 and 665937.3.peg.344 and 665937.3.peg.939) or (665937.3.peg.2234 and 665937.3.peg.2235 and 665937.3.peg.939)

106. thiamine transport via ABC system (THMabc)
   ATP [cytosol] + H2O [cytosol] + Thiamin [extracellular space] → ADP [cytosol] + H+ [cytosol] + phosphate [cytosol] + Thiamin [cytosol]
   Genes: 665937.3.3075_25.peg or 665937.3.3076_25.peg or 665937.3.3297_24.peg or 665937.3.3298_43.peg or 665937.3.3299_25.peg

107. L-valine reversible transport via proton symport (VALt2r)
   H+ [extracellular space] + L-valine [extracellular space] ⇌ H+ [cytosol] + L-valine [cytosol]
   Genes: 665937.3.peg.457

108. xanthine transport in via proton symport (XANt2)
   H+ [extracellular space] + Xanthine [extracellular space] → H+ [cytosol] + Xanthine [cytosol]
   Genes: 665937.3.2591.peg

109. D-Xylose Reversible Transport (XYLt)
   aldehydo-D-xylose [extracellular space] ⇌ aldehydo-D-xylose [cytosol]
   Genes: 665937.3.peg.2150 or 665937.3.peg.3052 or 665937.3.peg.593 or 665937.3.peg.867 or 665937.3.peg.907

110. zinc transport via ABC system (ZNabc), EC 3.6.3.5
   ATP [cytosol] + H2O [cytosol] + Zinc [extracellular space] → ADP [cytosol] + H+ [cytosol] + phosphate [cytosol] + Zinc [cytosol]
   Genes: 665937.3.peg.1242 and 665937.3.peg.1243 and 665937.3.peg.1244

111. Major Facilitator (Mfs) Tcdb:2.A.18.6.3 (r1144)
   L-glutamate [extracellular space] + Sodium [extracellular space] → L-glutamate [cytosol] + Sodium [cytosol]
   Genes: 665937.3.peg.516 or 665937.3.peg.620

112. Major Facilitator(MFS) TCDB:2.A.1.14.6 (r2137)
   Chloride [extracellular space] ⇌ Chloride [cytosol]
   Genes: 665937.3.peg.368

113. 7-Aminoclonazepam transport, reversible, hypothetical reaction (t7ACZP)
   7-Aminoclonazepam [extracellular space] ⇌ 7-Aminoclonazepam [cytosol]

114. 7-Amino Nitrozepam transport, reversible, hypothetical reaction (tANZP)
   7-Amino Nitrozepam [extracellular space] ⇌ 7-Amino Nitrozepam [cytosol]

115. Chloramphenicol transport, reversible, hypothetical reaction (tCAP)
   Chloramphenicol [extracellular space] ⇌ Chloramphenicol [cytosol]

116. Clonazepam transport, reversible, hypothetical reaction (tCZP)
   Clonazepam [extracellular space] ⇌ Clonazepam [cytosol]

117. Nitrosochloramphenicol transport, reversible, hypothetical reaction (tNCAP)
   Nitrosochloramphenicol [extracellular space] ⇌ Nitrosochloramphenicol [cytosol]

118. Nitrazepam transport, reversible, hypothetical reaction (tNZP)
   Nitrazepam, Benzalin, Neozepam [extracellular space] ⇌ Nitrazepam, Benzalin, Neozepam [cytosol]

119. Copper transport via ABC system (Cuabc), EC 3.6.3.4
   ATP [cytosol] + Cu2+ [extracellular space] + H2O [cytosol] → ADP [cytosol] + Cu2+ [cytosol] + H+ [cytosol] + phosphate [cytosol]
   Genes: (665937.3.peg.1248 and 665937.3.peg.1249) or 665937.3.peg.1351

120. Copper export via ATPase (Cut1), EC 3.6.3, 3.6.3.4
   ATP [cytosol] + Cu2+ [cytosol] + H2O [cytosol] → ADP [cytosol] + Cu2+ [extracellular space] + H+ [cytosol] + phosphate [cytosol]
   Genes: (665937.3.peg.1248 and 665937.3.peg.1249) or 665937.3.peg.1351

121. H+/K+ Gastric/Non-Gastric P-ATPase And ABC ATPase (HKt), EC 3.6.3.10, 3.6.3.12
   ATP [cytosol] + H2O [cytosol] + potassium [extracellular space] → ADP [cytosol] + H+ [extracellular space] + potassium [cytosol] + phosphate [cytosol]
   Genes: 665937.3.peg.215 and 665937.3.peg.216 and 665937.3.peg.217

122. potassium transport via uniport reversible (facilitated diffusion) (Kt1r)
   potassium [extracellular space] ⇌ potassium [cytosol]

123. potassium proton antiporter irreversible (Kt3)
   H+ [extracellular space] + potassium [cytosol] → H+ [cytosol] + potassium [extracellular space]
   Genes: (665937.3.peg.2879 and 665937.3.peg.2880) or (665937.3.peg.801 and 665937.3.peg.802)

124. magnesium transport via ABC system (MG2abc), EC 3.6.3.2
   ATP [cytosol] + H2O [cytosol] + magnesium [extracellular space] → ADP [cytosol] + H+ [cytosol] + magnesium [cytosol] + phosphate [cytosol]

125. magnesium transport in/out via permease (no H+) (MGt5)
   magnesium [cytosol] ⇌ magnesium [extracellular space]
   Genes: 665937.3.peg.2314 or 665937.3.peg.3486 or 665937.3.peg.733 or 665937.3.peg.779